Carubv10027246m.g targets (part 2 of 2)
Capsella rubella, PlantRegMap

Method: promoter motif matches that lie in conserved elements or pass the FunTFBS conservation filter

Targets with a motif in a conserved element, continued:
Carubv10009290m.g, Carubv10009302m.g, Carubv10009346m.g, Carubv10009357m.g, Carubv10009377m.g, Carubv10009415m.g, Carubv10009418m.g, Carubv10009430m.g, Carubv10009444m.g, Carubv10009453m.g, Carubv10009472m.g, Carubv10009479m.g, Carubv10009480m.g, Carubv10009581m.g, Carubv10009625m.g, Carubv10009744m.g, Carubv10009762m.g, Carubv10009770m.g, Carubv10009780m.g, Carubv10009796m.g, Carubv10009806m.g, Carubv10009810m.g, Carubv10009841m.g, Carubv10009878m.g, Carubv10009885m.g,
Carubv10009888m.g, Carubv10009904m.g, Carubv10009960m.g, Carubv10009971m.g, Carubv10009977m.g, Carubv10009983m.g, Carubv10009986m.g, Carubv10010006m.g, Carubv10010016m.g, Carubv10010045m.g, Carubv10010047m.g, Carubv10010059m.g, Carubv10010073m.g, Carubv10010126m.g, Carubv10010178m.g, Carubv10010188m.g, Carubv10010213m.g, Carubv10010220m.g, Carubv10010222m.g, Carubv10010297m.g, Carubv10010304m.g, Carubv10010327m.g, Carubv10010349m.g, Carubv10010366m.g, Carubv10010378m.g,
Carubv10010380m.g, Carubv10010386m.g, Carubv10010389m.g, Carubv10010412m.g, Carubv10010421m.g, Carubv10010431m.g, Carubv10010523m.g, Carubv10010564m.g, Carubv10010597m.g, Carubv10010662m.g, Carubv10010681m.g, Carubv10010690m.g, Carubv10010692m.g, Carubv10010739m.g, Carubv10010749m.g, Carubv10010811m.g, Carubv10010835m.g, Carubv10010850m.g, Carubv10010860m.g, Carubv10010862m.g, Carubv10010868m.g, Carubv10010880m.g, Carubv10010894m.g, Carubv10010908m.g, Carubv10010915m.g,
Carubv10010927m.g, Carubv10010938m.g, Carubv10010950m.g, Carubv10010974m.g, Carubv10010978m.g, Carubv10010989m.g, Carubv10011014m.g, Carubv10011017m.g, Carubv10011024m.g, Carubv10011025m.g, Carubv10011035m.g, Carubv10011039m.g, Carubv10011052m.g, Carubv10011056m.g, Carubv10011058m.g, Carubv10011080m.g, Carubv10011093m.g, Carubv10011096m.g, Carubv10011098m.g, Carubv10011161m.g, Carubv10011195m.g, Carubv10011205m.g, Carubv10011256m.g, Carubv10011270m.g, Carubv10011279m.g,
Carubv10011297m.g, Carubv10011313m.g, Carubv10011327m.g, Carubv10011332m.g, Carubv10011359m.g, Carubv10011360m.g, Carubv10011423m.g, Carubv10011434m.g, Carubv10011435m.g, Carubv10011439m.g, Carubv10011449m.g, Carubv10011462m.g, Carubv10011482m.g, Carubv10011566m.g, Carubv10011574m.g, Carubv10011605m.g, Carubv10011609m.g, Carubv10011615m.g, Carubv10011616m.g, Carubv10011621m.g, Carubv10011629m.g, Carubv10011657m.g, Carubv10011719m.g, Carubv10011755m.g, Carubv10011762m.g,
Carubv10011781m.g, Carubv10011782m.g, Carubv10011788m.g, Carubv10011814m.g, Carubv10011816m.g, Carubv10011823m.g, Carubv10011849m.g, Carubv10011860m.g, Carubv10011869m.g, Carubv10011870m.g, Carubv10011874m.g, Carubv10011881m.g, Carubv10011895m.g, Carubv10011901m.g, Carubv10011926m.g, Carubv10011939m.g, Carubv10011947m.g, Carubv10011950m.g, Carubv10011954m.g, Carubv10011970m.g, Carubv10011975m.g, Carubv10011992m.g, Carubv10011995m.g, Carubv10012008m.g, Carubv10012010m.g,
Carubv10012011m.g, Carubv10012022m.g, Carubv10012042m.g, Carubv10012107m.g, Carubv10012111m.g, Carubv10012119m.g, Carubv10012140m.g, Carubv10012143m.g, Carubv10012145m.g, Carubv10012213m.g, Carubv10012223m.g, Carubv10012232m.g, Carubv10012246m.g, Carubv10012263m.g, Carubv10012278m.g, Carubv10012312m.g, Carubv10012330m.g, Carubv10012343m.g, Carubv10012346m.g, Carubv10012349m.g, Carubv10012364m.g, Carubv10012365m.g, Carubv10012395m.g, Carubv10012402m.g, Carubv10012411m.g,
Carubv10012447m.g, Carubv10012464m.g, Carubv10012466m.g, Carubv10012492m.g, Carubv10012493m.g, Carubv10012498m.g, Carubv10012499m.g, Carubv10012506m.g, Carubv10012520m.g, Carubv10012538m.g, Carubv10012555m.g, Carubv10012558m.g, Carubv10012564m.g, Carubv10012577m.g, Carubv10012587m.g, Carubv10012602m.g, Carubv10012604m.g, Carubv10012611m.g, Carubv10012622m.g, Carubv10012625m.g, Carubv10012642m.g, Carubv10012655m.g, Carubv10012660m.g, Carubv10012664m.g, Carubv10012678m.g,
Carubv10012679m.g, Carubv10012687m.g, Carubv10012722m.g, Carubv10012728m.g, Carubv10012733m.g, Carubv10012753m.g, Carubv10012759m.g, Carubv10012760m.g, Carubv10012765m.g, Carubv10012796m.g, Carubv10012797m.g, Carubv10012856m.g, Carubv10012859m.g, Carubv10012910m.g, Carubv10012922m.g, Carubv10012943m.g, Carubv10012974m.g, Carubv10012982m.g, Carubv10012998m.g, Carubv10013066m.g, Carubv10013138m.g, Carubv10013165m.g, Carubv10013169m.g, Carubv10013182m.g, Carubv10013210m.g,
Carubv10013233m.g, Carubv10013247m.g, Carubv10013250m.g, Carubv10013262m.g, Carubv10013274m.g, Carubv10013329m.g, Carubv10013361m.g, Carubv10013427m.g, Carubv10013437m.g, Carubv10013502m.g, Carubv10013522m.g, Carubv10013539m.g, Carubv10013570m.g, Carubv10013575m.g, Carubv10013587m.g, Carubv10013665m.g, Carubv10013674m.g, Carubv10013704m.g, Carubv10013734m.g, Carubv10013755m.g, Carubv10013800m.g, Carubv10013852m.g, Carubv10013865m.g, Carubv10013894m.g, Carubv10013913m.g,
Carubv10014007m.g, Carubv10014023m.g, Carubv10014025m.g, Carubv10014043m.g, Carubv10014084m.g, Carubv10014115m.g, Carubv10014146m.g, Carubv10014151m.g, Carubv10014153m.g, Carubv10014157m.g, Carubv10014227m.g, Carubv10014233m.g, Carubv10014243m.g, Carubv10014256m.g, Carubv10014258m.g, Carubv10014280m.g, Carubv10014290m.g, Carubv10014308m.g, Carubv10014320m.g, Carubv10014328m.g, Carubv10014354m.g, Carubv10014383m.g, Carubv10014418m.g, Carubv10014477m.g, Carubv10014484m.g,
Carubv10014499m.g, Carubv10014516m.g, Carubv10014538m.g, Carubv10014561m.g, Carubv10014601m.g, Carubv10014616m.g, Carubv10014628m.g, Carubv10014713m.g, Carubv10014729m.g, Carubv10014751m.g, Carubv10014759m.g, Carubv10014764m.g, Carubv10014777m.g, Carubv10014787m.g, Carubv10014795m.g, Carubv10014820m.g, Carubv10014873m.g, Carubv10014883m.g, Carubv10014887m.g, Carubv10014892m.g, Carubv10014900m.g, Carubv10014913m.g, Carubv10014915m.g, Carubv10014923m.g, Carubv10014928m.g,
Carubv10014932m.g, Carubv10014934m.g, Carubv10014937m.g, Carubv10014943m.g, Carubv10014951m.g, Carubv10014954m.g, Carubv10014970m.g, Carubv10014987m.g, Carubv10015081m.g, Carubv10015092m.g, Carubv10015102m.g, Carubv10015104m.g, Carubv10015106m.g, Carubv10015111m.g, Carubv10015115m.g, Carubv10015128m.g, Carubv10015134m.g, Carubv10015136m.g, Carubv10015149m.g, Carubv10015151m.g, Carubv10015164m.g, Carubv10015176m.g, Carubv10015199m.g, Carubv10015206m.g, Carubv10015217m.g,
Carubv10015224m.g, Carubv10015225m.g, Carubv10015234m.g, Carubv10015239m.g, Carubv10015256m.g, Carubv10015279m.g, Carubv10015280m.g, Carubv10015283m.g, Carubv10015288m.g, Carubv10015292m.g, Carubv10015310m.g, Carubv10015319m.g, Carubv10015320m.g, Carubv10015336m.g, Carubv10015362m.g, Carubv10015373m.g, Carubv10015381m.g, Carubv10015407m.g, Carubv10015429m.g, Carubv10015448m.g, Carubv10015450m.g, Carubv10015456m.g, Carubv10015475m.g, Carubv10015507m.g, Carubv10015514m.g,
Carubv10015517m.g, Carubv10015521m.g, Carubv10015534m.g, Carubv10015544m.g, Carubv10015560m.g, Carubv10015576m.g, Carubv10015596m.g, Carubv10015604m.g, Carubv10015606m.g, Carubv10015632m.g, Carubv10015636m.g, Carubv10015693m.g, Carubv10015710m.g, Carubv10015721m.g, Carubv10015738m.g, Carubv10015745m.g, Carubv10015756m.g, Carubv10015856m.g, Carubv10015879m.g, Carubv10015924m.g, Carubv10015965m.g, Carubv10016005m.g, Carubv10016013m.g, Carubv10016016m.g, Carubv10016030m.g,
Carubv10016068m.g, Carubv10016069m.g, Carubv10016072m.g, Carubv10016074m.g, Carubv10016081m.g, Carubv10016082m.g, Carubv10016091m.g, Carubv10016097m.g, Carubv10016177m.g, Carubv10016181m.g, Carubv10016239m.g, Carubv10016242m.g, Carubv10016258m.g, Carubv10016260m.g, Carubv10016269m.g, Carubv10016280m.g, Carubv10016322m.g, Carubv10016327m.g, Carubv10016444m.g, Carubv10016453m.g, Carubv10016472m.g, Carubv10016474m.g, Carubv10016476m.g, Carubv10016485m.g, Carubv10016535m.g,
Carubv10016536m.g, Carubv10016591m.g, Carubv10016632m.g, Carubv10016636m.g, Carubv10016650m.g, Carubv10016669m.g, Carubv10016683m.g, Carubv10016700m.g, Carubv10016731m.g, Carubv10016752m.g, Carubv10016780m.g, Carubv10016806m.g, Carubv10016832m.g, Carubv10016835m.g, Carubv10016843m.g, Carubv10016853m.g, Carubv10016858m.g, Carubv10016896m.g, Carubv10016901m.g, Carubv10016908m.g, Carubv10016909m.g, Carubv10016941m.g, Carubv10016956m.g, Carubv10016975m.g, Carubv10017007m.g,
Carubv10017010m.g, Carubv10017082m.g, Carubv10017126m.g, Carubv10017228m.g, Carubv10017360m.g, Carubv10017425m.g, Carubv10017430m.g, Carubv10017440m.g, Carubv10017471m.g, Carubv10017474m.g, Carubv10017476m.g, Carubv10017483m.g, Carubv10017521m.g, Carubv10017535m.g, Carubv10017542m.g, Carubv10017573m.g, Carubv10017593m.g, Carubv10017620m.g, Carubv10017647m.g, Carubv10017688m.g, Carubv10017705m.g, Carubv10017720m.g, Carubv10017729m.g, Carubv10017731m.g, Carubv10017741m.g,
Carubv10017747m.g, Carubv10017826m.g, Carubv10017843m.g, Carubv10017869m.g, Carubv10017902m.g, Carubv10017939m.g, Carubv10017947m.g, Carubv10017977m.g, Carubv10018002m.g, Carubv10018004m.g, Carubv10018103m.g, Carubv10018110m.g, Carubv10018151m.g, Carubv10018152m.g, Carubv10018159m.g, Carubv10018183m.g, Carubv10018187m.g, Carubv10018200m.g, Carubv10018234m.g, Carubv10018248m.g, Carubv10018263m.g, Carubv10018271m.g, Carubv10018295m.g, Carubv10018305m.g, Carubv10018347m.g,
Carubv10018391m.g, Carubv10018397m.g, Carubv10018436m.g, Carubv10018440m.g, Carubv10018451m.g, Carubv10018465m.g, Carubv10018503m.g, Carubv10018544m.g, Carubv10018578m.g, Carubv10018600m.g, Carubv10018612m.g, Carubv10018670m.g, Carubv10018673m.g, Carubv10018679m.g, Carubv10018681m.g, Carubv10018685m.g, Carubv10018713m.g, Carubv10018719m.g, Carubv10018752m.g, Carubv10018784m.g, Carubv10018794m.g, Carubv10018821m.g, Carubv10018827m.g, Carubv10018843m.g, Carubv10018867m.g,
Carubv10018869m.g, Carubv10018887m.g, Carubv10018888m.g, Carubv10018905m.g, Carubv10018919m.g, Carubv10018930m.g, Carubv10018972m.g, Carubv10018986m.g, Carubv10018989m.g, Carubv10018998m.g, Carubv10019047m.g, Carubv10019117m.g, Carubv10019141m.g, Carubv10019163m.g, Carubv10019201m.g, Carubv10019217m.g, Carubv10019245m.g, Carubv10019246m.g, Carubv10019247m.g, Carubv10019253m.g, Carubv10019267m.g, Carubv10019297m.g, Carubv10019312m.g, Carubv10019325m.g, Carubv10019332m.g,
Carubv10019357m.g, Carubv10019364m.g, Carubv10019371m.g, Carubv10019382m.g, Carubv10019408m.g, Carubv10019429m.g, Carubv10019438m.g, Carubv10019475m.g, Carubv10019485m.g, Carubv10019573m.g, Carubv10019578m.g, Carubv10019591m.g, Carubv10019636m.g, Carubv10019674m.g, Carubv10019690m.g, Carubv10019774m.g, Carubv10019786m.g, Carubv10019794m.g, Carubv10019928m.g, Carubv10020009m.g, Carubv10020012m.g, Carubv10020052m.g, Carubv10020072m.g, Carubv10020093m.g, Carubv10020138m.g,
Carubv10020181m.g, Carubv10020193m.g, Carubv10020222m.g, Carubv10020268m.g, Carubv10020287m.g, Carubv10020327m.g, Carubv10020354m.g, Carubv10020402m.g, Carubv10020419m.g, Carubv10020436m.g, Carubv10020507m.g, Carubv10020518m.g, Carubv10020528m.g, Carubv10020556m.g, Carubv10020561m.g, Carubv10020570m.g, Carubv10020588m.g, Carubv10020596m.g, Carubv10020628m.g, Carubv10020646m.g, Carubv10020656m.g, Carubv10020657m.g, Carubv10020670m.g, Carubv10020673m.g, Carubv10020682m.g,
Carubv10020743m.g, Carubv10020756m.g, Carubv10020793m.g, Carubv10020830m.g, Carubv10020853m.g, Carubv10020891m.g, Carubv10020945m.g, Carubv10020964m.g, Carubv10020985m.g, Carubv10020995m.g, Carubv10021078m.g, Carubv10021099m.g, Carubv10021115m.g, Carubv10021160m.g, Carubv10021238m.g, Carubv10021246m.g, Carubv10021262m.g, Carubv10021279m.g, Carubv10021293m.g, Carubv10021371m.g, Carubv10021396m.g, Carubv10021410m.g, Carubv10021416m.g, Carubv10021422m.g, Carubv10021435m.g,
Carubv10021441m.g, Carubv10021490m.g, Carubv10021515m.g, Carubv10021516m.g, Carubv10021593m.g, Carubv10021601m.g, Carubv10021608m.g, Carubv10021621m.g, Carubv10021643m.g, Carubv10021669m.g, Carubv10021686m.g, Carubv10021692m.g, Carubv10021727m.g, Carubv10021744m.g, Carubv10021773m.g, Carubv10021841m.g, Carubv10021918m.g, Carubv10021919m.g, Carubv10021932m.g, Carubv10021954m.g, Carubv10022005m.g, Carubv10022021m.g, Carubv10022055m.g, Carubv10022059m.g, Carubv10022083m.g,
Carubv10022110m.g, Carubv10022126m.g, Carubv10022156m.g, Carubv10022168m.g, Carubv10022178m.g, Carubv10022184m.g, Carubv10022207m.g, Carubv10022221m.g, Carubv10022246m.g, Carubv10022300m.g, Carubv10022308m.g, Carubv10022362m.g, Carubv10022381m.g, Carubv10022398m.g, Carubv10022420m.g, Carubv10022422m.g, Carubv10022432m.g, Carubv10022452m.g, Carubv10022505m.g, Carubv10022530m.g, Carubv10022545m.g, Carubv10022552m.g, Carubv10022556m.g, Carubv10022560m.g, Carubv10022575m.g,
Carubv10022591m.g, Carubv10022613m.g, Carubv10022636m.g, Carubv10022652m.g, Carubv10022653m.g, Carubv10022654m.g, Carubv10022767m.g, Carubv10022777m.g, Carubv10022799m.g, Carubv10022801m.g, Carubv10022810m.g, Carubv10022856m.g, Carubv10022866m.g, Carubv10022887m.g, Carubv10022925m.g, Carubv10022970m.g, Carubv10022979m.g, Carubv10022984m.g, Carubv10023015m.g, Carubv10023022m.g, Carubv10023047m.g, Carubv10023112m.g, Carubv10023125m.g, Carubv10023133m.g, Carubv10023180m.g,
Carubv10023204m.g, Carubv10023206m.g, Carubv10023248m.g, Carubv10023269m.g, Carubv10023317m.g, Carubv10023358m.g, Carubv10023386m.g, Carubv10023391m.g, Carubv10023408m.g, Carubv10023410m.g, Carubv10023426m.g, Carubv10023453m.g, Carubv10023459m.g, Carubv10023498m.g, Carubv10023522m.g, Carubv10023537m.g, Carubv10023551m.g, Carubv10023588m.g, Carubv10023615m.g, Carubv10023712m.g, Carubv10023735m.g, Carubv10023771m.g, Carubv10023796m.g, Carubv10023864m.g, Carubv10023901m.g,
Carubv10023918m.g, Carubv10023923m.g, Carubv10023929m.g, Carubv10023930m.g, Carubv10023957m.g, Carubv10023962m.g, Carubv10023965m.g, Carubv10023999m.g, Carubv10024016m.g, Carubv10024018m.g, Carubv10024059m.g, Carubv10024076m.g, Carubv10024101m.g, Carubv10024103m.g, Carubv10024140m.g, Carubv10024204m.g, Carubv10024206m.g, Carubv10024240m.g, Carubv10024243m.g, Carubv10024293m.g, Carubv10024323m.g, Carubv10024379m.g, Carubv10024393m.g, Carubv10024413m.g, Carubv10024442m.g,
Carubv10024484m.g, Carubv10024516m.g, Carubv10024520m.g, Carubv10024523m.g, Carubv10024537m.g, Carubv10024577m.g, Carubv10024613m.g, Carubv10024630m.g, Carubv10024658m.g, Carubv10024675m.g, Carubv10024681m.g, Carubv10024686m.g, Carubv10024687m.g, Carubv10024689m.g, Carubv10024692m.g, Carubv10024707m.g, Carubv10024708m.g, Carubv10024760m.g, Carubv10024783m.g, Carubv10024793m.g, Carubv10024820m.g, Carubv10024844m.g, Carubv10024856m.g, Carubv10024892m.g, Carubv10024931m.g,
Carubv10024936m.g, Carubv10024961m.g, Carubv10024996m.g, Carubv10025080m.g, Carubv10025092m.g, Carubv10025118m.g, Carubv10025136m.g, Carubv10025153m.g, Carubv10025173m.g, Carubv10025185m.g, Carubv10025189m.g, Carubv10025193m.g, Carubv10025220m.g, Carubv10025223m.g, Carubv10025225m.g, Carubv10025236m.g, Carubv10025262m.g, Carubv10025273m.g, Carubv10025278m.g, Carubv10025280m.g, Carubv10025303m.g, Carubv10025307m.g, Carubv10025313m.g, Carubv10025350m.g, Carubv10025452m.g,
Carubv10025464m.g, Carubv10025478m.g, Carubv10025485m.g, Carubv10025494m.g, Carubv10025496m.g, Carubv10025530m.g, Carubv10025581m.g, Carubv10025584m.g, Carubv10025588m.g, Carubv10025599m.g, Carubv10025602m.g, Carubv10025645m.g, Carubv10025695m.g, Carubv10025710m.g, Carubv10025752m.g, Carubv10025754m.g, Carubv10025762m.g, Carubv10025778m.g, Carubv10025786m.g, Carubv10025834m.g, Carubv10025840m.g, Carubv10025841m.g, Carubv10025880m.g, Carubv10025965m.g, Carubv10025972m.g,
Carubv10025975m.g, Carubv10025983m.g, Carubv10025984m.g, Carubv10026002m.g, Carubv10026025m.g, Carubv10026030m.g, Carubv10026036m.g, Carubv10026041m.g, Carubv10026047m.g, Carubv10026064m.g, Carubv10026076m.g, Carubv10026094m.g, Carubv10026096m.g, Carubv10026100m.g, Carubv10026124m.g, Carubv10026153m.g, Carubv10026160m.g, Carubv10026220m.g, Carubv10026229m.g, Carubv10026249m.g, Carubv10026272m.g, Carubv10026302m.g, Carubv10026306m.g, Carubv10026314m.g, Carubv10026402m.g,
Carubv10026456m.g, Carubv10026472m.g, Carubv10026476m.g, Carubv10026506m.g, Carubv10026509m.g, Carubv10026543m.g, Carubv10026599m.g, Carubv10026620m.g, Carubv10026643m.g, Carubv10026676m.g, Carubv10026679m.g, Carubv10026700m.g, Carubv10026708m.g, Carubv10026798m.g, Carubv10026818m.g, Carubv10026831m.g, Carubv10026939m.g, Carubv10026955m.g, Carubv10026960m.g, Carubv10026992m.g, Carubv10027003m.g, Carubv10027020m.g, Carubv10027081m.g, Carubv10027087m.g, Carubv10027089m.g,
Carubv10027096m.g, Carubv10027109m.g, Carubv10027139m.g, Carubv10027161m.g, Carubv10027184m.g, Carubv10027202m.g, Carubv10027210m.g, Carubv10027243m.g, Carubv10027252m.g, Carubv10027257m.g, Carubv10027304m.g, Carubv10027361m.g, Carubv10027468m.g, Carubv10027513m.g, Carubv10027547m.g, Carubv10027565m.g, Carubv10027573m.g, Carubv10027621m.g, Carubv10027633m.g, Carubv10027657m.g, Carubv10027700m.g, Carubv10027704m.g, Carubv10027708m.g, Carubv10027720m.g, Carubv10027752m.g,
Carubv10027800m.g, Carubv10027824m.g, Carubv10027848m.g, Carubv10027896m.g, Carubv10027923m.g, Carubv10027995m.g, Carubv10027997m.g, Carubv10028000m.g, Carubv10028025m.g, Carubv10028029m.g, Carubv10028054m.g, Carubv10028061m.g, Carubv10028068m.g, Carubv10028138m.g, Carubv10028172m.g, Carubv10028185m.g, Carubv10028203m.g, Carubv10028210m.g, Carubv10028225m.g, Carubv10028227m.g, Carubv10028249m.g, Carubv10028256m.g, Carubv10028275m.g, Carubv10028282m.g, Carubv10028289m.g,
Carubv10028313m.g, Carubv10028330m.g, Carubv10028354m.g, Carubv10028359m.g, Carubv10028382m.g, Carubv10028458m.g, Carubv10028477m.g, Carubv10028484m.g, Carubv10028541m.g, Carubv10028613m.g, Carubv10028616m.g, Carubv10028617m.g, Carubv10028622m.g, Carubv10028629m.g, Carubv10028646m.g
